# Chitinophagaceae bacterium DXS

Carbohydrate-active enzymes of this genome, by CAZy family (locus or protein name [GenBank protein]).
Taxonomy ID: 3051226
Lineage: cellular organisms; Bacteria; Pseudomonadati; FCB group; Bacteroidota/Chlorobiota group; Bacteroidota; Chitinophagia; Chitinophagales; Chitinophagaceae; unclassified Chitinophagaceae
Glycoside Hydrolases (GH) in 173 proteins; GlycosylTransferases (GT) in 80 proteins; Polysaccharide Lyases (PL) in 2 proteins; Carbohydrate Esterases (CE) in 13 proteins; Carbohydrate-Binding Modules (CBM) in 20 proteins

GH1 (1): QNM32_02675 [WJK48086.1]
GH2 (6): QNM32_17450 [WJK45519.1]; QNM32_02610 [WJK48073.1]; QNM32_26030 [WJK47204.1]; QNM32_08890 [WJK49309.1]; QNM32_10670 [WJK49659.1]; QNM32_11420 (GalB) [WJK49807.1]
GH2+CBM32 (2): QNM32_02020 [WJK47957.1]; QNM32_26235 [WJK47243.1]
GH3 (4): QNM32_22965 (BglX) [WJK46604.1]; QNM32_18010 [WJK45629.1]; QNM32_09915 (BglX) [WJK49513.1]; QNM32_12765 [WJK50073.1]
GH5 (3): QNM32_24600 [WJK46920.1]; QNM32_02570 [WJK48065.1]; QNM32_10235 [WJK49577.1]
GH9 (3): QNM32_24955 [WJK46991.1]; QNM32_17960 [WJK45619.1]; QNM32_10675 [WJK49660.1]
GH10 (1): QNM32_17370 [WJK45503.1]
GH13 (6): QNM32_16340 [WJK45301.1]; QNM32_20090 [WJK46036.1]; QNM32_16835 [WJK45397.1]; QNM32_15735 [WJK45182.1]; QNM32_16325 [WJK45298.1]; QNM32_10045 [WJK49539.1]
GH15 (1): QNM32_09910 [WJK49512.1]
GH16 (3): QNM32_25965 [WJK47191.1]; QNM32_19060 [WJK45830.1]; QNM32_11235 [WJK49770.1]
GH18 (3): QNM32_04985 [WJK48541.1]; QNM32_01955 [WJK47944.1]; QNM32_01840 [WJK47922.1]
GH19 (2): QNM32_17135 [WJK45457.1]; QNM32_27420 [WJK47478.1]
GH20 (7): QNM32_24810 [WJK46962.1]; QNM32_06875 [WJK48914.1]; QNM32_25680 [WJK47135.1]; QNM32_26390 [WJK47274.1]; QNM32_06730 [WJK48886.1]; QNM32_09815 [WJK49493.1]; QNM32_12260 [WJK49974.1]
GH23 (2): QNM32_01175 [WJK47791.1]; QNM32_09125 (fragment) [WJK49356.1]
GH25 (1): QNM32_26695 [WJK47334.1]
GH29 (13): QNM32_17835 [WJK45594.1]; QNM32_26100 [WJK47216.1]; QNM32_04935 [WJK48532.1]; QNM32_19000 [WJK45818.1]; QNM32_18695 [WJK45762.1]; QNM32_18705 [WJK45764.1]; QNM32_15550 [WJK45146.1]; QNM32_02275 [WJK48008.1]; QNM32_15580 [WJK45152.1]; QNM32_23635 [WJK46737.1]; QNM32_05230 [WJK48589.1]; QNM32_15810 [WJK45196.1]; QNM32_08260 [WJK49183.1]
GH30 (4): QNM32_16045 [WJK45242.1]; QNM32_22830 [WJK46577.1]; QNM32_01820 [WJK47918.1]; QNM32_09930 [WJK49516.1]
GH31 (1): QNM32_01585 [WJK47871.1]
GH32 (5): QNM32_07515 [WJK49041.1]; QNM32_00030 [WJK47566.1]; QNM32_17425 [WJK45514.1]; QNM32_22100 [WJK46432.1]; QNM32_10765 [WJK49677.1]
GH33 (3): QNM32_19005 [WJK45819.1]; QNM32_25340 [WJK47067.1]; QNM32_08115 [WJK49154.1]
GH35 (1): QNM32_15590 [WJK45154.1]
GH35+CBM32 (1): QNM32_26110 [WJK47218.1]
GH36 (4): QNM32_06940 [WJK48927.1]; QNM32_27045 [WJK47404.1]; QNM32_25005 [WJK47001.1]; QNM32_25000 [WJK47000.1]
GH37 (1): QNM32_12810 (TreA) [WJK50082.1]
GH38 (1): QNM32_26230 [WJK47242.1]
GH39 (1): QNM32_22425 [WJK46497.1]
GH43 (8): QNM32_20900 [WJK46197.1]; QNM32_01800 [WJK47914.1]; QNM32_20905 [WJK46198.1]; QNM32_01815 [WJK47917.1]; QNM32_18995 [WJK45817.1]; QNM32_17355 [WJK45500.1]; QNM32_02575 [WJK48066.1]; QNM32_10195 [WJK49569.1]
GH43+CBM32 (1): QNM32_22960 [WJK46603.1]
GH43+CBM91 (3): QNM32_02520 [WJK48055.1]; QNM32_02015 [WJK47956.1]; QNM32_04945 [WJK48534.1]
GH46 (1): QNM32_11625 [WJK49848.1]
GH51 (5): QNM32_19875 [WJK45993.1]; QNM32_08845 [WJK49300.1]; QNM32_08875 [WJK49306.1]; QNM32_10680 [WJK49661.1]; QNM32_10220 [WJK49574.1]
GH65 (1): QNM32_16330 [WJK45299.1]
GH73+CBM50 (1): QNM32_08985 [WJK49328.1]
GH76 (2): QNM32_13905 [WJK44829.1]; QNM32_12140 [WJK49950.1]
GH78 (2): QNM32_01875 [WJK47929.1]; QNM32_01830 [WJK47920.1]
GH88 (2): QNM32_20600 [WJK46137.1]; QNM32_22380 [WJK46488.1]
GH89 (1): QNM32_26105 [WJK47217.1]
GH92 (10): QNM32_14320 [WJK44912.1]; QNM32_14350 [WJK44917.1]; QNM32_26255 [WJK47247.1]; QNM32_18550 [WJK45733.1]; QNM32_05195 [WJK48582.1]; QNM32_10735 [WJK49672.1]; QNM32_11845 [WJK49892.1]; QNM32_13555 [WJK50229.1]; QNM32_12740 [WJK50068.1]; QNM32_10955 [WJK49715.1]
GH93 (1): QNM32_02580 [WJK48067.1]
GH95 (5): QNM32_02035 [WJK47960.1]; QNM32_26455 [WJK47287.1]; QNM32_15555 [WJK45147.1]; QNM32_24980 [WJK46996.1]; QNM32_08020 [WJK49135.1]
GH97 (5): QNM32_24440 [WJK46888.1]; QNM32_07470 [WJK49032.1]; QNM32_04910 [WJK48528.1]; QNM32_01795 [WJK47913.1]; QNM32_12345 [WJK49991.1]
GH106 (2): QNM32_19445 [WJK45907.1]; QNM32_19100 [WJK45838.1]
GH109 (2): QNM32_03610 [WJK48271.1]; QNM32_21790 [WJK46371.1]
GH110 (2): QNM32_07280 [WJK48995.1]; QNM32_13305 [WJK50180.1]
GH115 (1): QNM32_17350 [WJK45499.1]
GH116 (3): QNM32_23375 (fragment) [WJK46686.1]; QNM32_23380 (fragment) [WJK46687.1]; QNM32_04615 [WJK48469.1]
GH117 (1): QNM32_18640 [WJK45751.1]
GH123 (2): QNM32_24230 [WJK46847.1]; QNM32_09925 [WJK49515.1]
GH125 (1): QNM32_10705 [WJK49666.1]
GH127 (2): QNM32_07495 [WJK49037.1]; QNM32_08840 [WJK49299.1]
GH130 (2): QNM32_25370 [WJK47073.1]; QNM32_17900 [WJK45607.1]
GH140 (1): QNM32_26975 [WJK47390.1]
GH142 (1): QNM32_07505 [WJK49039.1]
GH143 (1): QNM32_18775 [WJK45778.1]
GH144 (4): QNM32_22800 [WJK46571.1]; QNM32_22945 [WJK46600.1]; QNM32_22950 [WJK46601.1]; QNM32_22795 [WJK46570.1]
GH146 (1): QNM32_21695 [WJK46352.1]
GH154 (1): QNM32_22375 [WJK46487.1]
GH159 (1): QNM32_10225 [WJK49575.1]
GH163 (1): QNM32_06155 [WJK48771.1]
GH171 (1): QNM32_05540 [WJK48649.1]
GH172 (1): QNM32_06425 [WJK48825.1]
GH177 (1): QNM32_04415 [WJK48429.1]
GH194 (1): QNM32_22495 [WJK46511.1]
GH195 (3): QNM32_11930 [WJK49909.1]; QNM32_20895 [WJK46196.1]; QNM32_11810 [WJK49885.1]
GHnc (4): QNM32_00115 [WJK47583.1]; QNM32_03085 [WJK48166.1]; QNM32_25980 [WJK47194.1]; QNM32_20865 [WJK46190.1]
GT1 (1): QNM32_15400 [WJK45117.1]
GT2 (31): QNM32_03780 [WJK48302.1]; QNM32_19315 [WJK45881.1]; QNM32_02720 [WJK48095.1]; QNM32_20680 [WJK46153.1]; QNM32_06140 [WJK48768.1]; QNM32_21255 [WJK46267.1]; QNM32_20725 [WJK46162.1]; QNM32_26415 [WJK47279.1]; QNM32_07695 [WJK49076.1]; QNM32_19305 [WJK45879.1]; QNM32_19330 [WJK45884.1]; QNM32_20710 [WJK46159.1]; QNM32_22735 [WJK46558.1]; QNM32_19320 [WJK45882.1]; QNM32_03630 [WJK48275.1]; QNM32_06145 [WJK48769.1]; QNM32_19920 [WJK46002.1]; QNM32_14885 [WJK45014.1]; QNM32_23705 [WJK46750.1]; QNM32_20765 [WJK46170.1]; QNM32_19325 [WJK45883.1]; QNM32_19300 [WJK45878.1]; QNM32_07700 [WJK49077.1]; QNM32_02695 [WJK48090.1]; QNM32_11675 [WJK49858.1]; QNM32_13080 [WJK50136.1]; QNM32_08355 [WJK49202.1]; QNM32_08345 [WJK49200.1]; QNM32_10105 [WJK49551.1]; QNM32_13635 [WJK50244.1]; QNM32_08360 [WJK49203.1]
GT4 (21): QNM32_02755 [WJK48102.1]; QNM32_20750 [WJK46167.1]; QNM32_02705 [WJK48092.1]; QNM32_24735 [WJK46947.1]; QNM32_02760 [WJK48103.1]; QNM32_20645 [WJK46146.1]; QNM32_19930 [WJK46004.1]; QNM32_20745 [WJK46166.1]; QNM32_20730 [WJK46163.1]; QNM32_20735 [WJK46164.1]; QNM32_02700 [WJK48091.1]; QNM32_17905 [WJK45608.1]; QNM32_15545 [WJK45145.1]; QNM32_15535 [WJK45143.1]; QNM32_19935 [WJK46005.1]; QNM32_17910 [WJK45609.1]; QNM32_21260 [WJK46268.1]; QNM32_10095 [WJK49549.1]; QNM32_10110 [WJK49552.1]; QNM32_10510 (BshA) [WJK49629.1]; QNM32_13090 [WJK50138.1]
GT5 (2): QNM32_19670 (fragment) [WJK45952.1]; QNM32_04505 [WJK48447.1]
GT9 (4): QNM32_19915 [WJK46001.1]; QNM32_15860 [WJK45206.1]; QNM32_00665 [WJK47690.1]; QNM32_19945 (fragment) [WJK46007.1]
GT19 (1): QNM32_05110 (LpxB) [WJK48566.1]
GT20 (1): QNM32_26035 (GgpS) [WJK47205.1]
GT28 (1): QNM32_00315 (MurG) [WJK47623.1]
GT30 (1): QNM32_05370 [WJK48616.1]
GT35 (2): QNM32_18410 [WJK45705.1]; QNM32_10165 (GlgP) [WJK49563.1]
GT51 (3): QNM32_02430 [WJK48039.1]; QNM32_14495 (MtgA) [WJK44938.1]; QNM32_10345 [WJK49598.1]
GT81 (1): QNM32_24150 [WJK46831.1]
GT119 (1): QNM32_25050 (RodA) [WJK47009.1]
GTnc (10): QNM32_03190 [WJK48187.1]; QNM32_15515 [WJK45139.1]; QNM32_07690 [WJK49075.1]; QNM32_15525 [WJK45141.1]; QNM32_07680 (fragment) [WJK49073.1]; QNM32_20720 (fragment) [WJK46161.1]; QNM32_14805 (fragment) [WJK44999.1]; QNM32_14960 [WJK45029.1]; QNM32_08445 [WJK49220.1]; QNM32_13150 (PseG) [WJK50150.1]
PL27 (1): QNM32_04960 [WJK48536.1]
PL33 (1): QNM32_05795 [WJK48699.1]
CE4 (1): QNM32_15805 [WJK45195.1]
CE9 (1): QNM32_21780 (NagA) [WJK46369.1]
CE11 (1): QNM32_00175 [WJK47595.1]
CE14 (1): QNM32_11040 (Bshb1) [WJK49732.1]
CE15 (2): QNM32_17365 [WJK45502.1]; QNM32_23885 [WJK46785.1]
CE19 (1): QNM32_21900 [WJK46393.1]
CE20 (5): QNM32_17455 [WJK45520.1]; QNM32_05200 [WJK48583.1]; QNM32_16915 [WJK45413.1]; QNM32_24465 [WJK46893.1]; QNM32_08120 [WJK49155.1]
CEnc (1): QNM32_15790 [WJK45193.1]
CBM6 (1): QNM32_12130 [WJK49948.1]
CBM20+CBM20+GH77 (1): QNM32_05605 [WJK48661.1]
CBM32+CBM108+CBM108 (1): QNM32_03125 [WJK48174.1]
CBM48+GH13 (2): QNM32_18405 (GlgX) [WJK45704.1]; QNM32_04525 (GlgB) [WJK48451.1]
CBM50+CBM50 (1): QNM32_06740 [WJK48888.1]
CBM98+CBM48+GH13 (1): QNM32_16345 [WJK45302.1]
CBM108 (1): QNM32_01885 [WJK47931.1]
CBMnc (1): QNM32_25820 [WJK47162.1]
CBMnc+GH78 (1): QNM32_01750 [WJK47904.1]